# Sulfur relay system - Methylocystis iwaonis
KEGG pathway miwa04122
Organism: Methylocystis iwaonis (Prokaryotes > Bacteria > Alphaproteobacteria > Methylocystis)
Genes are placed on KEGG's reference pathway by orthology. The organism may not use every step.
Class: Genetic Information Processing > Folding, sorting and degradation

[Interactions and regulation (reference wiring, genes placed by orthology)]
  nifS/SS37A_23370 [iscS] activates SS37A_29570 [TST].
  nifS/SS37A_23370 [iscS] activates SS37A_20390 [tusA].
  moaD binds moeB.
  moaD activates SS37A_20960 [MOCS2B].
  nifS/SS37A_23370 [iscS] activates moeB.

[Genes]
  nifS (SS37A_20620): cysteine desulfurase [K04487; EC 2.8.1.7]
  SS37A_23370: cysteine desulfurase NifS [K04487; EC 2.8.1.7]
  SS37A_29570: sulfurtransferase [K01011; EC 2.8.1.1, 2.8.1.2]
  SS37A_20390: hypothetical protein [K04085; EC 2.8.1.-]
  mnmA (SS37A_26740): tRNA-specific 2-thiouridylase MnmA [K00566; EC 2.8.1.13]
  SS37A_20960: molybdenum cofactor biosynthesis protein MoaE [K03635; EC 2.8.1.12]
  moaA (SS37A_02350): GTP 3',8-cyclase [K03639; EC 4.1.99.22]
  moaD (SS37A_20970): molybdopterin synthase sulfur carrier subunit [K03636]
  moeB (SS37A_00840): molybdopterin biosynthesis protein [K21029; EC 2.7.7.80]
  moaC (SS37A_17530): cyclic pyranopterin monophosphate synthase accessory protein [K03637; EC 4.6.1.17]
  mogA (SS37A_20300): molybdopterin adenylyltransferase [K03831; EC 2.7.7.75]
  SS37A_04910: thiamine biosynthesis protein ThiS [K03154]
